A KEGG organism pathway
Organism: Pteronotus mesoamericanus (Parnell's mustached bat) (Eukaryotes > Animals > Mammals > Chiroptera)
The steps and any description are KEGG's general ones. This genome's genes are matched to them by orthology.

[Interactions and regulation (reference wiring, genes placed by orthology)]
  NOS1 is linked to GUCY1A1/GUCY1A2/GUCY1B1 and HRAS/KRAS/NRAS via Nitric oxide.
  HRAS/KRAS/NRAS activates BRAF/RAF1/ARAF.
  BRAF/RAF1/ARAF activates MAP2K1/MAP2K2.
  MAP2K1/MAP2K2 activates MAPK3/MAPK1.
  MAPK3/MAPK1 activates PLA2G4F group (PLA2G4F, PLA2G4D, PLA2G4E, PLA2G4B, PLA2G4A).
  PLA2G4F group is linked to PRKCA/PRKCB/PRKCG via Arachidonate.
  PRKCA/PRKCB/PRKCG is linked to CACNA1A via Calcium cation.
  CACNA1A is linked to Calcium cation via PRKCA/PRKCB/PRKCG.
  GUCY1A1/GUCY1A2/GUCY1B1 is linked to PRKG1/PRKG2 via 3',5'-Cyclic GMP.
  PRKG1/PRKG2 activates PPP1R17.
  PPP1R17 inhibits PPP2R1A group (PPP2R1A, PPP2R1B, PPP2CB, PPP2CA).
  PPP2R1A group inhibits MAP2K1/MAP2K2, MAPK3/MAPK1 and PRKCA/PRKCB/PRKCG.
  GRID2 is linked to L-Glutamate (relation type not given).
  GRM1 is linked to L-Glutamate (relation type not given).
  GRM1 activates GNA12 group (GNA12, GNAO1, GNAZ, GNAI1, GNAI3, GNAI2, GNAS, GNA13, 129070597 [GNAS]) and GNA11/129078244 [GNAQ].
  GNA11/129078244 [GNAQ] activates PLCB2 group (PLCB2, PLCB3, PLCB4, PLCB1).
  PLCB2 group is linked to PRKCA/PRKCB/PRKCG via Diacylglycerol.
  PLCB2 group is linked to ITPR1/ITPR2/ITPR3 via D-myo-Inositol 1,4,5-trisphosphate.
  GNA12 group activates PLA2G4F group.
  GRIA1/GRIA2/GRIA3 is linked to L-Glutamate (relation type not given).
  GRIA1/GRIA2/GRIA3 activates LYN.
  LYN activates PRKCA/PRKCB/PRKCG.
  RYR1 is linked to Calcium cation and CACNA1A via PRKCA/PRKCB/PRKCG.
  CRH activates CRHR1.
  CRHR1 activates GNA12 group.
  IGF1 activates IGF1R.
  IGF1R activates GNA12 group.

[Genes]
  PRKCA (129070225): protein kinase C alpha type [K02677; EC 2.7.11.13]
  HRAS (129073113): GTPase HRas isoform X1 [K02833]
  PPP2R1A (129081552): serine/threonine-protein phosphatase 2A 65 kDa regulatory subunit A alpha isoform [K03456]
  PPP2R1B (129086002): serine/threonine-protein phosphatase 2A 65 kDa regulatory subunit A beta isoform isoform X1 [K03456]
  CACNA1A (129062544): voltage-dependent P/Q-type calcium channel subunit alpha-1A isoform X1 [K04344]
  GNA12 (129069895): guanine nucleotide-binding protein subunit alpha-12 [K04346]
  BRAF (129062984): serine/threonine-protein kinase B-raf isoform X1 [K04365; EC 2.7.11.1]
  RAF1 (129088423): RAF proto-oncogene serine/threonine-protein kinase isoform X1 [K04366; EC 2.7.11.1]
  MAP2K1 (129064157): dual specificity mitogen-activated protein kinase kinase 1 [K04368; EC 2.7.12.2]
  MAP2K2 (129078155): dual specificity mitogen-activated protein kinase kinase 2 [K04369; EC 2.7.12.2]
  MAPK3 (129078069): mitogen-activated protein kinase 3 [K04371; EC 2.7.11.24]
  MAPK1 (129086248): mitogen-activated protein kinase 1 [K04371; EC 2.7.11.24]
  PPP2CB (129064836): serine/threonine-protein phosphatase 2A catalytic subunit beta isoform [K04382; EC 3.1.3.16]
  PPP2CA (129066683): serine/threonine-protein phosphatase 2A catalytic subunit alpha isoform [K04382; EC 3.1.3.16]
  GNAO1 (129068222): guanine nucleotide-binding protein G(o) subunit alpha isoform X1 [K04534]
  GNAZ (129086329): guanine nucleotide-binding protein G(z) subunit alpha [K04535]
  CRHR1 (129071522): corticotropin-releasing factor receptor 1 [K04578]
  GRM1 (129067827): metabotropic glutamate receptor 1 isoform X1 [K04603]
  GNAI1 (129063302): guanine nucleotide-binding protein G(i) subunit alpha-1 [K04630]
  GNAI3 (129063882): guanine nucleotide-binding protein G(i) subunit alpha-3 [K04630]
  GNAI2 (129087786): guanine nucleotide-binding protein G(i) subunit alpha-2 [K04630]
  GNAS (129070595): guanine nucleotide-binding protein G(s) subunit alpha isoforms XLas isoform X1 [K04632]
  129070597: neuroendocrine secretory protein 55-like [K04632]
  129078244: guanine nucleotide-binding protein G(q) subunit alpha [K04634]
  GNA11 (129074308): guanine nucleotide-binding protein subunit alpha-11 [K04635]
  GNA13 (129070232): guanine nucleotide-binding protein subunit alpha-13 [K04639]
  ITPR1 (129087685): inositol 1,4,5-trisphosphate receptor type 1 isoform X1 [K04958]
  ITPR2 (129084965): inositol 1,4,5-trisphosphate receptor type 2 [K04959]
  ITPR3 (129067386): inositol 1,4,5-trisphosphate receptor type 3 [K04960]
  RYR1 (129083234): ryanodine receptor 1 isoform X1 [K04961]
  IGF1R (129061268): insulin-like growth factor 1 receptor isoform X1 [K05087; EC 2.7.10.1]
  GRIA1 (129066528): glutamate receptor 1 isoform X1 [K05197]
  GRIA2 (129072576): glutamate receptor 2 isoform X1 [K05198]
  GRIA3 (129073349): glutamate receptor 3 [K05199]
  GRID2 (129085351): glutamate receptor delta-2 subunit [K05207]
  CRH (129084013): corticotropin-releasing hormone [K05256]
  IGF1 (129071377): insulin-like growth factor I isoform X1 [K05459]
  LYN (129077477): tyrosine-protein kinase Lyn isoform X1 [K05854; EC 2.7.10.2]
  PLCB2 (129064066): 1-phosphatidylinositol 4,5-bisphosphate phosphodiesterase beta-2 [K05858; EC 3.1.4.11]
  PLCB3 (129068613): 1-phosphatidylinositol 4,5-bisphosphate phosphodiesterase beta-3 [K05858; EC 3.1.4.11]
  PLCB4 (129070855): 1-phosphatidylinositol 4,5-bisphosphate phosphodiesterase beta-4 isoform X1 [K05858; EC 3.1.4.11]
  PLCB1 (129070857): 1-phosphatidylinositol 4,5-bisphosphate phosphodiesterase beta-1 isoform X1 [K05858; EC 3.1.4.11]
  PRKG1 (129069979): cGMP-dependent protein kinase 1 isoform X1 [K07376; EC 2.7.11.12]
  KRAS (129084969): GTPase KRas isoform X1 [K07827]
  NRAS (129063946): GTPase NRas [K07828]
  PPP1R17 (129068838): protein phosphatase 1 regulatory subunit 17 [K08067]
  ARAF (129065223): serine/threonine-protein kinase A-Raf isoform X1 [K08845; EC 2.7.11.1]
  GUCY1A1 (129072465): guanylate cyclase soluble subunit alpha-1 [K12318; EC 4.6.1.2]
  GUCY1A2 (129085997): guanylate cyclase soluble subunit alpha-2 [K12318; EC 4.6.1.2]
  GUCY1B1 (129072572): guanylate cyclase soluble subunit beta-1 [K12319; EC 4.6.1.2]
  NOS1 (129087355): nitric oxide synthase, brain [K13240; EC 1.14.13.39]
  PLA2G4F (129064043): cytosolic phospholipase A2 zeta [K16342; EC 3.1.1.4]
  PLA2G4D (129064044): cytosolic phospholipase A2 delta [K16342; EC 3.1.1.4]
  PLA2G4E (129064045): cytosolic phospholipase A2 epsilon [K16342; EC 3.1.1.4]
  PLA2G4B (129064047): cytosolic phospholipase A2 beta [K16342; EC 3.1.1.4]
  PLA2G4A (129081965): cytosolic phospholipase A2 [K16342; EC 3.1.1.4]
  PRKG2 (129084129): cGMP-dependent protein kinase 2 isoform X1 [K19477; EC 2.7.11.12]
  PRKCB (129076731): protein kinase C beta type isoform X1 [K19662; EC 2.7.11.13]
  PRKCG (129081586): protein kinase C gamma type isoform X1 [K19663; EC 2.7.11.13]

Name of this pathway: Long-term depression - Pteronotus mesoamericanus (Parnell's mustached bat)
KEGG pathway ppam04730
Class: Organismal Systems > Nervous system
